Ubiquinone biosynthesis in Rhodospirillum rubrum ATCC 11170

Genome GCF_000013085.1 (Alphaproteobacteria); 7 of 9 orthologous groups present.

- UbiA, 4-hydroxybenzoate polyprenyltransferase (COG0382; EC 2.5.1.39): RRU_RS02990 (WP_011388330.1, 307 aa), RRU_RS03270 (WP_011388385.1, 303 aa)
- UbiD, 3-polyprenyl-4-hydroxybenzoate decarboxylase catalytic subunit (COG0043; EC 4.1.1.98): RRU_RS03000 (WP_011388332.1, 507 aa), RRU_RS07380 (WP_011389173.1, 463 aa)
- UbiX, 3-polyprenyl-4-hydroxybenzoate decarboxylase partner subunit (COG0163; EC 2.5.1.129): RRU_RS10640 (WP_011389806.1, 203 aa)
- UbiH, 2-polyprenyl-6-methoxyphenol hydroxylase (COG0654; EC 1.14.13.240): RRU_RS19130 (WP_011391454.1, 429 aa)
- AarF, Probable protein kinase of UbiI (COG0661): RRU_RS11360 (WP_011390042.1, 452 aa), RRU_RS19580 (WP_011391544.1, 519 aa)
- UbiG, 2-polyprenyl-6-hydroxyphenol methylase (COG2227; EC 2.1.1.222): RRU_RS03230 (WP_011388377.1, 236 aa), RRU_RS03865 (WP_011388500.1, 249 aa), RRU_RS07705 (WP_011389238.1, 574 aa), RRU_RS08430 (WP_011389316.1, 202 aa), RRU_RS11000 (WP_011389972.1, 264 aa), RRU_RS13635 (WP_011390389.1, 318 aa), RRU_RS14145 (WP_011390548.1, 540 aa)
- COQ7, Demethoxyubiquinone hydroxylase (COG2941; EC 1.14.99.60): RRU_RS18075 (WP_011391245.1, 212 aa)
Not found in this genome: UbiC (COG3161), COQ4 (COG5031)
